EMBL GEMs Rhodospirillum rubrum ATCC 11170: 4 hydroxyphenylacetate catabolism
Organism: Rhodospirillum rubrum ATCC 11170
6 reactions and 2 genes.
The model file names no subsystems; reactions are grouped by the subsystem or pathway that their identifiers have in BiGG, VMH, KEGG or MetaCyc, so a group may be only a fragment of its pathway.

1. 3 4 dihydroxyphenylacetate 2 3 dioxygenase, EC 1.13.11.15
   O2 + 3-4-Dihydroxyphenylacetate → H+ + 2-Hydroxy-5-carboxymethylmuconate-Semialdehyde  (cytosol)
   Genes: YP_427596.1

2. 4 carboxy 2 hydroxymuconate 6 semialdehyde dehydrogenase, EC 1.2.1.60
   H2O + NAD+ + 2-Hydroxy-5-carboxymethylmuconate-Semialdehyde → 2 H+ + NADH + 5-Carboxymethyl-2-hydroxymuconate  (cytosol)

3. 5 carboxymethyl 2 hydroxymuconate delta isomerase, EC 5.3.3.10
   5-Carboxymethyl-2-hydroxymuconate → 5-Carboxy-2-oxohept-3-enedioate  (cytosol)

4. 5 carboxy 2 oxohept 3 enedioate decarboxylation
   H+ + 5-Carboxy-2-oxohept-3-enedioate → CO2 + 2-Hydroxyhepta-2-4-dienedioate  (cytosol)
   Genes: YP_427213.1

5. 2hh24dd hydratase
   H2O + 2-Hydroxyhepta-2-4-dienedioate → 4-Hydroxy-2-ketopimelate  (cytosol)

6. 4h2kpi Lyase, EC 4.1.2.52
   4-Hydroxy-2-ketopimelate → Pyruvate + Succinic semialdehyde  (cytosol)